# Protein modification > phosphorylation > CMGC protein kinase superfamily > protein kinase (RCK)

Organism: Zoysia japonica ssp. nagirizaki
Source: MapMan bin assignment (PLAZA 5.0)

Genes assigned to this bin (3):
- Zjn_sc00141.1.g00660.1.sm.mkhc
- Zjn_sc00013.1.g09900.1.am.mkhc
- Zjn_sc00007.1.g07820.1.am.mkhc

Identifier: 18.4.3.7
Parent bin: Protein modification > phosphorylation > CMGC protein kinase superfamily
